FAD biosynthesis in Legionella massiliensis

Class: Cofactor biosynthesis. Proteins placed by automatic annotation (unreviewed entries).

Sub-pathway: FAD from FMN
Step 1 of 1: FAD synthase (EC 2.7.7.2); riboflavin kinase (EC 2.7.1.26). Genes: ribF (BN59_02979, A0A078L071)
  FMN + ATP + H(+) = FAD + diphosphate [RHEA:17237]
  riboflavin + ATP = FMN + ADP + H(+) [RHEA:14357]
